Organism: Homo sapiens
Evidence: text mining, prediction, high-throughput screens or automatic expansion of pathway diagrams; not curated as such by hand

Text-mined or predicted regulation:
- Transcription factors without a cited paper, each regulates transcription of [this gene product]: CEBPA, CTCF, E2F4, EGR1, ESR1, ETS1, FOS, FOXA1, HNF4A, MITF, STAT1, TFAP2C, ZNF263 [PAZAR, DoRothEA confidence D]; CREB3L1 [ARACNe-GTEx, ReMap, DoRothEA confidence C]; E2F1 [PAZAR, ReMap, DoRothEA confidence B]; ESRRA, RAD21 [ENCODE-proximal]; HBP1, KLF5, MAZ, MBD1, MXI1, MYC, MYCN, NRF1, RFX5, SMAD4, TBP, ZBTB7A, ZHX2, ZNF639 [ReMap, DoRothEA confidence D]

Target: NRSN2
Identifier: Q9GZP1
Protein name: Neurensin-2